Organism: Mesorhizobium neociceri. Proteins placed by automatic annotation (unreviewed entries).

Sub-pathway: thiamine phosphate from 4-amino-2-methyl-5-diphosphomethylpyrimidine and 4-methyl-5-(2-phosphoethyl)-thiazole
Step 1 of 1: thiamine phosphate synthase (EC 2.5.1.3). Genes: H0241_19335 (A0A838BAM6)
  4-methyl-5-(2-phosphooxyethyl)-thiazole + 4-amino-2-methyl-5-(diphosphooxymethyl)pyrimidine + H(+) = thiamine phosphate + diphosphate [RHEA:22328]
  2-(2-carboxy-4-methylthiazol-5-yl)ethyl phosphate + 4-amino-2-methyl-5-(diphosphooxymethyl)pyrimidine + 2 H(+) = thiamine phosphate + CO2 + diphosphate [RHEA:47848]
  2-[(2R,5Z)-2-carboxy-4-methylthiazol-5(2H)-ylidene]ethyl phosphate + 4-amino-2-methyl-5-(diphosphooxymethyl)pyrimidine + 2 H(+) = thiamine phosphate + CO2 + diphosphate [RHEA:47844]

Not placed at a step:
Member: D-amino-acid oxidase (EC 1.4.3.3). Genes: thiO (H0241_19320, A0A838B8H8)
  a D-alpha-amino acid + O2 + H2O = a 2-oxocarboxylate + H2O2 + NH4(+) [RHEA:21816]
Member: phosphomethylpyrimidine synthase (EC 4.1.99.17). Genes: thiC (H0241_19315, A0A838B6Z9)
  5-amino-1-(5-phospho-beta-D-ribosyl)imidazole + S-adenosyl-L-methionine = 4-amino-2-methyl-5-(phosphooxymethyl)pyrimidine + CO + 5'-deoxyadenosine + formate + L-methionine + 3 H(+) [RHEA:24840]
Member: thiazole synthase (EC 2.8.1.10). Genes: thiG (H0241_19330, A0A838B8U9)
  [ThiS sulfur-carrier protein]-C-terminal-Gly-aminoethanethioate + 2-iminoacetate + 1-deoxy-D-xylulose 5-phosphate = [ThiS sulfur-carrier protein]-C-terminal Gly-Gly + 2-[(2R,5Z)-2-carboxy-4-methylthiazol-5(2H)-ylidene]ethyl phosphate + 2 H2O + H(+) [RHEA:26297]
Other members. Genes: H0241_19340 (A0A838B8V0)

Pathway: thiamine diphosphate biosynthesis (cofactor biosynthesis) in Mesorhizobium neociceri.
